Organism: Homo sapiens
Modification: phosphorylation
Evidence: text mining, prediction, high-throughput screens or automatic expansion of pathway diagrams; not curated as such by hand; the effect may be indirect

Proteins and sites reported downstream:
- [this protein]: Ser19 [REACH; PMID 32471089]; Ser40 [REACH, Sparser; PMID 17261361, 18923023, 22396106, 22684282, 32471089]; Ser62 [REACH; PMID 22684282]

Upstream protein: TH
Protein name: Tyrosine 3-monooxygenase